Cell division > DNA replication > elongation > DNA polymerase alpha complex > replication fork tethering component *(POLA2)
Solanum tuberosum, MapMan bin assignment (Mercator4 v7, UniTato)

Identifier: 12.1.3.1.2
Parent bin: Cell division > DNA replication > elongation > DNA polymerase alpha complex

Genes assigned to this bin (1):
- Soltu.DM.05G010880
